L-isoleucine biosynthesis in Maridesulfovibrio hydrothermalis AM13 = DSM 14728

Class: Amino-acid biosynthesis. Proteins placed by automatic annotation (unreviewed entries).

Sub-pathway: 2-oxobutanoate from pyruvate
Step 1 of 3: (R)-citramalate synthase (EC 2.3.3.21). Genes: DESAM_22258 (L0REB5)
  pyruvate + acetyl-CoA + H2O = (3R)-citramalate + CoA + H(+) [RHEA:19045]

Sub-pathway: L-isoleucine from 2-oxobutanoate
Step 1 of 4: acetolactate synthase (EC 2.2.1.6). Genes: ilvN (DESAM_22426, L0RD32), ilvB (DESAM_22427, L0RD62), ilvH (DESAM_22537, L0RDI0), ilvH (DESAM_22801, L0RE47), ilvB (DESAM_22538, L0RF28)
  2 pyruvate + H(+) = (2S)-2-acetolactate + CO2 [RHEA:25249]
Step 2 of 4: ketol-acid reductoisomerase (NADP(+)) (EC 1.1.1.86); ketol-acid reductoisomerase [NAD(P)(+)] (EC 1.1.1.383). Genes: ilvC (DESAM_22536, L0RDF4)
  (2R)-2,3-dihydroxy-3-methylbutanoate + NADP(+) = (2S)-2-acetolactate + NADPH + H(+) [RHEA:22068]
  (2R,3R)-2,3-dihydroxy-3-methylpentanoate + NADP(+) = (S)-2-ethyl-2-hydroxy-3-oxobutanoate + NADPH + H(+) [RHEA:13493]
Step 3 of 4: dihydroxy-acid dehydratase (EC 4.2.1.9). Genes: ilvD (DESAM_20792, L0R8J5)
  (2R,3R)-2,3-dihydroxy-3-methylpentanoate = (S)-3-methyl-2-oxopentanoate + H2O [RHEA:27694]
  (2R)-2,3-dihydroxy-3-methylbutanoate = 3-methyl-2-oxobutanoate + H2O [RHEA:24809]
Step 4 of 4: branched-chain-amino-acid transaminase (EC 2.6.1.42). Genes: ilvE (DESAM_22576, L0RDJ8)
  L-isoleucine + 2-oxoglutarate = (S)-3-methyl-2-oxopentanoate + L-glutamate [RHEA:24801]
  L-valine + 2-oxoglutarate = 3-methyl-2-oxobutanoate + L-glutamate [RHEA:24813]
  L-leucine + 2-oxoglutarate = 4-methyl-2-oxopentanoate + L-glutamate [RHEA:18321]
